# Autophagy - other - Asparagus officinalis (garden asparagus)
KEGG pathway aof04136
Organism: Asparagus officinalis (garden asparagus) (Eukaryotes > Plants > Monocots > Asparagus family)
Derived from the reference map by orthology, which does not show that the pathway is active here.
Only part of this genome's gene assignments is listed here.
Class: Cellular Processes > Transport and catabolism

Autophagy is a degradative pathway for the removal of cytoplasmic materials in eukaryotic cells, and is characterized by the formation of a double-membrane structure called the autophagosome, either in a housekeeping capacity or during stress and senescence. The process of autophagy could be divided into several stages: induction, vesicle nucleation, elongation and closure, and fusion and digestion. Most essential autophagic machineries are conserved throughout eukaryotes (see map04140 for animals and map04138 for fungi). This map is for other eukaryotes including plants and protists, where autophagy related genes (ATGs) play similar roles in the life cycle. However, autophagy has been relatively less studied in lower eukaryotes.

[Interactions and regulation (reference wiring, genes placed by orthology)]
* 109820595 [RAPTOR]/109829999 [RAPTOR] binds 109833837 [MTOR].
* 109833837 [MTOR] binds 109850349 [MLST8].
* The complex of 109820595 [RAPTOR]/109829999 [RAPTOR] + 109833837 [MTOR] + 109850349 [MLST8] inhibits the complex of 109819795 [ULK2] + 109839663 [ATG13] + 109841280 [ATG11] + 109830133 [ATG101] by phosphorylation.
* The complex of 109820595 [RAPTOR]/109829999 [RAPTOR] + 109833837 [MTOR] + 109850349 [MLST8] activates 109848971 [IGBP1].
* 109848971 [IGBP1] activates 109820556 [PPP2C] group (109820556 [PPP2C], 109827770 [PPP2C], 109828016 [PPP2C], 109840325 [PPP2C], 109845040 [PPP2C], 109848502 [PPP2C]).
* 109820556 [PPP2C] group inhibits the complex of 109819795 [ULK2] + 109839663 [ATG13] + 109841280 [ATG11] + 109830133 [ATG101] by dephosphorylation.
* 109819795 [ULK2] activates 109839663 [ATG13].
* 109839663 [ATG13] binds 109830133 [ATG101] and 109841280 [ATG11].
* 109841280 [ATG11] binds 109830133 [ATG101].
* 109844443 [PIK3C3] activates 1-Phosphatidyl-D-myo-inositol by phosphorylation.
* 109837928 [ATG10L] activates 109822321 [ATG12].
* 109848386 [ATG5] binds 109822321 [ATG12].
* 109830470 [ATG16L1] binds the complex of 109822321 [ATG12] + 109848386 [ATG5].
* The complex of 109830470 [ATG16L1] + 109822321 [ATG12] + 109848386 [ATG5] indirectly activates 109825300 [GABARAP]/109833500 [GABARAP].
* The complex of 109830470 [ATG16L1] + 109822321 [ATG12] + 109848386 [ATG5] activates 109839481 [ATG3].
* 109839481 [ATG3] activates 109825300 [GABARAP]/109833500 [GABARAP].
* 109840844 [ATG7] activates 109822321 [ATG12] and 109825300 [GABARAP]/109833500 [GABARAP].

[Genes]
* 109844443: phosphatidylinositol 3-kinase, root isoform [K00914; EC 2.7.1.137]
* 109820556: serine/threonine-protein phosphatase PP2A-2 catalytic subunit-like [K04382; EC 3.1.3.16]
* 109827770: serine/threonine-protein phosphatase PP2A-1 catalytic subunit-like [K04382; EC 3.1.3.16]
* 109828016: serine/threonine-protein phosphatase PP2A-1 catalytic subunit [K04382; EC 3.1.3.16]
* 109840325: serine/threonine-protein phosphatase PP2A catalytic subunit-like isoform X1 [K04382; EC 3.1.3.16]
* 109845040: serine/threonine-protein phosphatase PP2A-1 catalytic subunit-like isoform X1 [K04382; EC 3.1.3.16]
* 109848502: serine/threonine-protein phosphatase PP2A catalytic subunit [K04382; EC 3.1.3.16]
* 109833837: LOW QUALITY PROTEIN: serine\/threonine-protein kinase TOR [K07203; EC 2.7.11.1]
* 109820595: regulatory-associated protein of TOR 2 isoform X1 [K07204]
* 109829999: LOW QUALITY PROTEIN: regulatory-associated protein of TOR 2-like [K07204]
* 109850349: target of rapamycin complex subunit LST8 [K08266]
* 109819795: serine\/threonine-protein kinase ATG1c-like isoform X1 [K08269; EC 2.7.11.1]
* 109841280: autophagy-related protein 11 [K08330]
* 109839663: autophagy-related protein 13a-like [K08331]
* 109819959: phosphoinositide 3-kinase regulatory subunit 4 isoform X1 [K08333; EC 2.7.11.1]
* 109847450: beclin [K08334]
* 109822321: ubiquitin-like protein ATG12 [K08336]
* 109840844: ubiquitin-like modifier-activating enzyme ATG7 [K08337]
* 109848386: autophagy-related protein 5 [K08339]
* 109825300: autophagy-related protein 8f [K08341]
* 109833500: autophagy-related protein 8C [K08341]
* 109839481: ubiquitin-like-conjugating enzyme ATG3 [K08343]
* 109848971: immunoglobulin-binding protein 1 [K17606]
* 109837928: ubiquitin-like-conjugating enzyme ATG10 [K17888]
* 109830470: autophagy-related protein 16-1 [K17890]
* 109845687: autophagy-related protein 2 [K17906]
* 109825192: autophagy-related protein 9 [K17907]
* 109840534: autophagy-related protein 18 [K17908]
* 109830133: autophagy-related protein 101 [K19730]
